Organism: Triticum dicoccoides
Source: MapMan bin assignment (PLAZA 5.0)

Genes assigned to this bin (2):
- TRIDC3AG045900
- TRIDC3BG052010

MapMan bin: Vesicle trafficking > Golgi-ER retrograde trafficking > vesicle tethering > COG tethering complex > component COG1
Identifier: 22.2.3.1.1
Parent bin: Vesicle trafficking > Golgi-ER retrograde trafficking > vesicle tethering > COG tethering complex
